# Flagellar assembly - Arcanobacterium buesumense
KEGG pathway arca02040
Organism: Arcanobacterium buesumense (Prokaryotes > Bacteria > Actinomycetota > Arcanobacterium)
Projected from a reference pathway through KEGG orthologs, so not all of it need apply to this organism.
Class: Cellular Processes > Cell motility

Genes:
  HC352_05990: transporter substrate-binding domain-containing protein [K02424]
  HC352_03620: RNA polymerase sigma factor [K03086]
